Alanine and Aspartate Metabolism in Methyloceanibacter stevinii R 67176
Subsystem of EMBL GEMs Methyloceanibacter stevinii R 67176, a genome-scale metabolic model of Methyloceanibacter stevinii R 67176. It holds 5 reactions and 6 genes.
The model file names no subsystems; reactions are grouped by the subsystem or pathway that their identifiers have in BiGG, VMH, KEGG or MetaCyc, so a group may be only a fragment of its pathway.

reaction | equation | compartment | EC | gene rule | PMID
Alanine racemase | L-Alanine <=> D-Alanine | cytosol | 5.1.1.1 | WP_083241518.1 | -
L-alanine transaminase | 2-Oxoglutarate + L-Alanine <=> L-Glutamate + Pyruvate | cytosol | 2.6.1.2 | WP_069444678.1 | -
Aspartate transaminase | 2-Oxoglutarate + L-Aspartate <=> L-Glutamate + Oxaloacetate | cytosol | 2.6.1.1 | WP_069445506.1 | -
Asparagine synthase (glutamine-hydrolysing) | L-Aspartate + ATP + L-Glutamine + H2O => AMP + L-Asparagine + L-Glutamate + H+ + Diphosphate | cytosol | 6.3.5.4 | WP_069443104.1 or WP_069443961.1 | -
L-aspartate oxidase | L-Aspartate + H2O + O2 => Hydrogen peroxide + Ammonium + Oxaloacetate | cytosol | 1.4.3.2 | WP_069444602.1 | -